Organism: Mimulus guttatus
Source: PlantRegMap
Method: promoter motif matches that lie in conserved elements or pass the FunTFBS conservation filter

Targets with a functional binding site (FunTFBS) (71):
Migut.A00430, Migut.B00588, Migut.B00730, Migut.B01215, Migut.B01489, Migut.C00500, Migut.C00570, Migut.C00740, Migut.C00978, Migut.C01054, Migut.C01251, Migut.D00244, Migut.D00477, Migut.D00495, Migut.D00788, Migut.D00925, Migut.D01285, Migut.D01287, Migut.D01764, Migut.D01841, Migut.D02276, Migut.D02383, Migut.D02456, Migut.E00123, Migut.E01555,
Migut.F00435, Migut.F00791, Migut.F01009, Migut.F01041, Migut.F01049, Migut.F02088, Migut.G00181, Migut.H00432, Migut.H00630, Migut.H00677, Migut.H01074, Migut.H01914, Migut.H02498, Migut.I00138, Migut.I00566, Migut.I00737, Migut.I00738, Migut.J00151, Migut.J00458, Migut.J00544, Migut.J00656, Migut.J01254, Migut.K00059, Migut.K01200, Migut.K01456,
Migut.L00017, Migut.L00608, Migut.L00873, Migut.L01071, Migut.L01527, Migut.L01567, Migut.L01770, Migut.L01815, Migut.M00335, Migut.M00973, Migut.M01376, Migut.M01619, Migut.M01957, Migut.N01177, Migut.N02106, Migut.N02108, Migut.N02231, Migut.N02292, Migut.N02339, Migut.N02712, Migut.O00605

Targets with a motif in a conserved element (344):
Migut.J01525 Migut.B00127 Migut.N00418 Migut.D01876 Migut.I00929 Migut.N02187 Migut.J01101 Migut.F00779 Migut.E00496 Migut.F01508 Migut.M01777 Migut.D01186 Migut.N00634 Migut.K00053 Migut.I00674 Migut.A00095 Migut.B00384 Migut.M00229 Migut.B01059 Migut.E00909 Migut.M01195 Migut.E01324 Migut.D01463 Migut.L01382 Migut.D01334
Migut.L01306 Migut.B00171 Migut.J00245 Migut.C01358 Migut.G00383 Migut.E01390 Migut.L01165 Migut.O00410 Migut.H01722 Migut.N01259 Migut.E01564 Migut.K01409 Migut.D01426 Migut.A00550 Migut.D00542 Migut.E00330 Migut.I01128 Migut.M01313 Migut.K00631 Migut.N01860 Migut.H02168 Migut.E01715 Migut.M01691 Migut.N00035 Migut.A00761
Migut.N01270 Migut.J00771 Migut.M00620 Migut.E00719 Migut.L01097 Migut.L00551 Migut.B01016 Migut.D02585 Migut.A00296 Migut.K00814 Migut.O00560 Migut.D02555 Migut.D01391 Migut.K00708 Migut.C00757 Migut.B01588 Migut.K01427 Migut.E00820 Migut.M00112 Migut.H00240 Migut.A00477 Migut.I00263 Migut.H01837 Migut.H00326 Migut.L00927
Migut.E00326 Migut.A00216 Migut.E01681 Migut.D01398 Migut.D00420 Migut.I00682 Migut.E00505 Migut.E00377 Migut.I00939 Migut.K00259 Migut.B00515 Migut.H00239 Migut.H01850 Migut.L01962 Migut.D01734 Migut.M00245 Migut.M01975 Migut.B00191 Migut.K00225 Migut.I00437 Migut.D02376 Migut.O00255 Migut.D01806 Migut.B00057 Migut.N02679
Migut.B00707 Migut.L00941 Migut.N01113 Migut.M00063 Migut.K00817 Migut.F00407 Migut.D01286 Migut.B01318 Migut.H02029 Migut.H02521 Migut.D02417 Migut.H01387 Migut.D00114 Migut.M01967 Migut.K00566 Migut.L01476 Migut.I00708 Migut.G00031 Migut.D00339 Migut.J00263 Migut.M00864 Migut.D00828 Migut.A01208 Migut.H00478 Migut.D01380
Migut.I00704 Migut.M00778 Migut.J00034 Migut.N02564 Migut.N02601 Migut.G01033 Migut.M01029 Migut.M01116 Migut.M01941 Migut.D01879 Migut.J01654 Migut.B00228 Migut.D00225 Migut.F01537 Migut.N02726 Migut.O00419 Migut.F02015 Migut.F01419 Migut.J00204 Migut.N02753 Migut.N00587 Migut.C01071 Migut.N02000 Migut.H00154 Migut.H00350
Migut.D02584 Migut.H00074 Migut.M01977 Migut.L01432 Migut.F00247 Migut.A00143 Migut.A00750 Migut.E01716 Migut.J00317 Migut.D01393 Migut.E01074 Migut.L01001 Migut.D02083 Migut.D01179 Migut.F00699 Migut.J00610 Migut.F02097 Migut.F01443 Migut.O00307 Migut.E00729 Migut.N02913 Migut.H01915 Migut.L00193 Migut.N03277 Migut.L00110
Migut.H02237 Migut.E01298 Migut.D00990 Migut.L00251 Migut.L00431 Migut.H01434 Migut.A00867 Migut.N01436 Migut.N02194 Migut.C01203 Migut.L01616 Migut.G01029 Migut.I00725 Migut.N01552 Migut.E00146 Migut.J01671 Migut.B00230 Migut.L01982 Migut.D01353 Migut.K00877 Migut.D02372 Migut.M01569 Migut.H01528 Migut.B01719 Migut.N01185
Migut.B00312 Migut.C01372 Migut.N01637 Migut.D01394 Migut.H01527 Migut.B01327 Migut.L01625 Migut.K01221 Migut.D00561 Migut.N01182 Migut.M01375 Migut.D00621 Migut.L02013 Migut.K00031 Migut.B00288 Migut.D00029 Migut.N01802 Migut.N01471 Migut.F01056 Migut.J00297 Migut.H00378 Migut.J00376 Migut.B01557 Migut.C00993 Migut.G00630
Migut.N03281 Migut.A00292 Migut.J00935 Migut.B01720 Migut.D01893 Migut.L01313 Migut.N00105 Migut.C00813 Migut.B00102 Migut.B00101 Migut.G00019 Migut.J00782 Migut.H02371 Migut.H01024 Migut.H02434 Migut.J00653 Migut.D01409 Migut.M01785 Migut.C01390 Migut.J00309 Migut.D02135 Migut.N00450 Migut.M01978 Migut.D00922 Migut.E01206
Migut.N02079 Migut.L00614 Migut.D00590 Migut.D02020 Migut.N02785 Migut.F00688 Migut.K01185 Migut.L01046 Migut.L00414 Migut.C01309 Migut.G00629 Migut.L01753 Migut.M01348 Migut.C01285 Migut.D01850 Migut.F00730 Migut.M00123 Migut.M01225 Migut.J00299 Migut.J00172 Migut.N03370 Migut.N01771 Migut.G00328 Migut.H00359 Migut.C00585
Migut.C01147 Migut.H01040 Migut.D01266 Migut.E00891 Migut.F01725 Migut.N03041 Migut.F01306 Migut.N02620 Migut.L01931 Migut.H01424 Migut.M01176 Migut.E00080 Migut.D02323 Migut.D00319 Migut.J01069 Migut.N00199 Migut.G00572 Migut.M01919 Migut.M01923 Migut.G00195 Migut.K00366 Migut.K00793 Migut.D01411 Migut.E01296 Migut.I00801
Migut.H01932 Migut.D02120 Migut.H00118 Migut.H01851 Migut.K01507 Migut.C01357 Migut.E00103 Migut.D00716 Migut.N02154 Migut.K00057 Migut.I00072 Migut.I00578 Migut.E00342 Migut.J00971 Migut.F01212 Migut.D01183 Migut.C00736 Migut.B01682 Migut.J01032 Migut.J00221 Migut.N01459 Migut.J01560 Migut.F00414 Migut.H01754 Migut.K00095
Migut.H00923 Migut.G00279 Migut.D01109 Migut.K00018 Migut.M01419 Migut.J01802 Migut.O00218 Migut.C00841 Migut.C00632 Migut.C00781 Migut.H01329 Migut.K01265 Migut.J01472 Migut.F00485 Migut.B01668 Migut.D01379 Migut.J00556 Migut.L00775 Migut.K01496

Regulon: Migut.F00047 targets
